Organism: Kalanchoe laxiflora
Source: KlaxifloraCyc enzyme list, placed on PMN pathways by enzyme name (computationally predicted pathway/genome database)

Steps:
1. 1,2-dihydroxy-5-(methylsulfanyl)pent-1-en-3-one + dioxygen => H+ + 3-(methylsulfanyl)propanoate + formate + carbon monoxide (EC 1.13.11.53)
   enzyme: 1,2-dihydroxy-5-(methylthio)pent-1-en-3-one:oxygen oxidoreductase (formate- and CO-forming), encoded by Kalax.0018s0002, Kalax.0090s0011, Kalax.1015s0005, Kalax.0013s0151

Genes (4): Kalax.0018s0002, Kalax.0090s0011, Kalax.1015s0005, Kalax.0013s0151

Pathway name: 3-methylthiopropanoate biosynthesis

Identifier: PWY-5389
Synonyms: methylthiopropionate biosynthesis
Pathway class: Sulfur-Containing Secondary Compound Biosynthesis
Evidence in the reference record: computational

Summary (from the reference record of this pathway):
General Background 3-Methylthiopropionate is produced by several routes: (i) catabolism of methionine [PMID 479166], (ii) demethylation of dimethylsulfoniopropionate in bacteria [PMID 8899985] or (iii) a shunt route of the methylthiopropionate biosynthesis. In the latter route, represented here, 1,2-dihydroxy-3-keto-5-methylthiopentene is oxidized to formate and 3-methylthioproprionate. The purpose of this shunt route, also known as the off-pathway reaction of methionine salvage, is yet unknown; it has been postulated that it might provide a mechanism for regulating methionine levels in vivo [PMID 11371200]. This Pathway in Plants: In plants, the production of 3-methylthiopropionate remains uncertain. Indeed, this compound is cytotoxic to plant cells and has been reported in leaves of cassava infected by Xanthomonas campestris as a blight-inducing toxin. and is produced by phytopathogens and by soil-organisms for which it is described as an antimicrobial substance that also affects the growth of plant seedlings [PMID 12715879]. Key Notes on the plant Enzymes: The enzyme responsible for the formation of 3-S-methylmercaptopropionate is acireductone dioxygenase. This enzyme has been found in a number of species and has been shown to be involved in the catalysis of two reactions: the Fe2+-dependent conversion of 1,2-dihydroxy-5-(methylthio)pent-1-en-3-one into 2-oxo-4-methylthiobutanoate (EC 1.13.11.53) and the Ni2+-dependent conversion of the same substrate into 3-S-methylmercaptopropionate (EC 1.13.11.54) [PMID 16989860]. This enzyme has been characterized for Klebsiella pneumoniae (see acireductone dioxygenase [Ni(II)-requiring]) and in rice. The latter was shown to catalyze mostly the Fe2+-acireductone dioxygenase step. Indeed, this enzyme appears to have a preference for Fe2+ rather than Ni2+ suggesting it might be involved mostly in the methionine salvage I (bacteria and plants) rather than the shunt pathway producing the cytotoxic compound 3-S-methylthiopropionate [PMID 16297065].
